Vitamin B6 metabolism in Guopingia tenuis
Subsystem of 2763656.3 (emmamglass/ProbioticsAndWomensHealth), a genome-scale metabolic model of Guopingia tenuis. It holds 12 reactions and 7 genes.
The model file names no subsystems; reactions are grouped by the subsystem or pathway that their identifiers have in BiGG, VMH, KEGG or MetaCyc, so a group may be only a fragment of its pathway.
The model names genes by KEGG entries, such as bbro:BAU06_17190. These are probably homologs, not this organism's own genes.

1. NAD-dependent threonine 4-phosphate dehydrogenase (rxn03951_c), EC 1.1.1.262
   4-(Phosphonooxy)-threonine + NAD ⇌ 2-Amino-3-oxo-4-phosphonooxybutyrate + NADH + H+  (cytosol)
   Genes: bbro:BAU06_17190 or rhj:HZY79_12550

2. rxn05116 (rxn05116_c)
   H+ + 2-Amino-3-oxo-4-phosphonooxybutyrate → 3-Amino-2-oxopropyl phosphate + CO2  (cytosol)
   Genes: bbro:BAU06_17190 or rhj:HZY79_12550

3. 2.7.1.35 (Plastidal) (rxn38692_c), EC 2.7.1.-
   Pyridoxol + ATP ⇌ Pyridoxine phosphate + ADP + H+  (cytosol)
   Genes: dmi:Desmer_3605

4. 1.4.3.5 (Plastidal) (rxn38693_c)
   O2 + Pyridoxine phosphate → Pyridoxal phosphate + H2O2  (cytosol)
   Genes: too:C7K38_05780

5. Rxnbwi-11.D (rxn38691_c), EC 2.7.1.35
   Pyridoxal + ATP ⇌ Pyridoxal phosphate + ADP + H+  (cytosol)
   Genes: dmi:Desmer_3605

6. 2.7.1.35 (Plastidal) (rxn38694_c)
   PM + ATP ⇌ Pyridoxamine phosphate + ADP + H+  (cytosol)
   Genes: dmi:Desmer_3605

7. 1.4.3.5 (Plastidal) (rxn31960_c)
   H2O + O2 + Pyridoxamine phosphate → NH3 + Pyridoxal phosphate + H2O2  (cytosol)
   Genes: too:C7K38_05780

8. O-Phospho-4-hydroxy-L-threonine phospho-lyase (adding water) (rxn03446_c), EC 4.2.3.1
   H2O + 4-(Phosphonooxy)-threonine → 4-Hydroxy-L-threonine + Phosphate  (cytosol)
   Genes: cmiu:B1H56_08020

9. PYRIDOXINE-4-DEHYDROGENASE-RXN (rxn38275_c), EC 1.1.1.65
   NADP + Pyridoxol ⇌ NADPH + H+ + Pyridoxal  (cytosol)
   Genes: rle:RL3415

10. O-Phospho-4-hydroxy-L-threonine:2-oxoglutarate aminotransferase (rxn03445_c), EC 2.6.1.52
   4-(Phosphonooxy)-threonine + 2-Oxoglutarate ⇌ 2-Oxo-3-hydroxy-4-phosphobutanoate + L-Glutamate  (cytosol)
   Genes: cmiu:B1H56_12465

11. Pyridoxine:oxygen oxidoreductase (deaminating) (rxn01252_c), EC 1.1.3.12, 1.4.3.5
   O2 + Pyridoxol → H2O2 + Pyridoxal  (cytosol)
   Genes: too:C7K38_05780

12. Pyridoxamine:oxygen oxidoreductase (deaminating) (rxn01251_c), EC 1.4.3.5
   PM + H2O + O2 → NH3 + H2O2 + Pyridoxal  (cytosol)
   Genes: too:C7K38_05780